Organism: Nonlabens tegetincola. Proteins placed by automatic annotation (unreviewed entries).

Other members. Genes: JCM19294_1707 (A0A090PZB9)

Pathway: dimethylallyl diphosphate biosynthesis (isoprenoid biosynthesis) in Nonlabens tegetincola.
